Pathway: beta-Alanine metabolism - Silurus meridionalis (southern catfish)
KEGG pathway smeo00410
Organism: Silurus meridionalis (southern catfish) (Eukaryotes > Animals > Fishes > Siluriformes)
Projected from a reference pathway through KEGG orthologs, so not all of it need apply to this organism.
Class: Metabolism > Metabolism of other amino acids

## Pyrimidine degradation, uracil => beta-alanine, thymine => 3-aminoisobutanoate (module M00046, complete in this genome)
1. Uracil <=> 5,6-Dihydrouracil. 5,6-Dihydrouracil + NADP+ <=> Uracil + NADPH + H+ (R00978, EC 1.3.1.2). Catalysed by dihydropyrimidine dehydrogenase (NADP+): dpyda.1 (124383889).
2. 5,6-Dihydrouracil <=> 3-Ureidopropionate. 5,6-Dihydrouracil + H2O <=> 3-Ureidopropionate (R02269, EC 3.5.2.2). Catalysed by dihydropyrimidinase: dpys (124375526).
3. 3-Ureidopropionate <=> beta-Alanine. 3-Ureidopropionate + H2O <=> beta-Alanine + CO2 + Ammonia (R00905, EC 3.5.1.6). Catalysed by beta-ureidopropionase: upb1 (124399634).
4. New starting compound: Thymine => (R)-5,6-Dihydrothymine. (R)-5,6-Dihydrothymine + NADP+ <=> Thymine + NADPH + H+ (R01415, EC 1.3.1.2). Catalysed by dihydropyrimidine dehydrogenase (NADP+): dpyda.1.
5. (R)-5,6-Dihydrothymine => (R)-3-Ureidoisobutyrate. (R)-5,6-Dihydrothymine + H2O <=> (R)-3-Ureidoisobutyrate (R03055, EC 3.5.2.2). Catalysed by dihydropyrimidinase: dpys.
6. (R)-3-Ureidoisobutyrate => (R)-3-Amino-2-methylpropanoate. (R)-3-Ureidoisobutyrate + H2O <=> (R)-3-Amino-2-methylpropanoate + CO2 + Ammonia (R04666, EC 3.5.1.6). Catalysed by beta-ureidopropionase: upb1.

## Malonate semialdehyde pathway, propanoyl-CoA => acetyl-CoA (module M00013, partly present)
1. Propanoyl-CoA <=> Propenoyl-CoA. Electron-transferring flavoprotein + Propanoyl-CoA <=> Reduced electron-transferring flavoprotein + Propenoyl-CoA (R04432, EC 1.3.8.1). Catalysed by butyryl-CoA dehydrogenase: acads (124393505). Alternatively: Propanoyl-CoA + Oxygen <=> Propenoyl-CoA + Hydrogen peroxide (R12356, EC 1.3.3.6). Catalysed by acyl-CoA oxidase: acox1 (124398926), acox3 (124387919).
2. Propenoyl-CoA <=> 3-Hydroxypropionyl-CoA. 3-Hydroxypropionyl-CoA <=> Propenoyl-CoA + H2O (R03045, EC 4.2.1.17). Catalysed by enoyl-CoA hydratase: echs1 (124393984); enoyl-CoA hydratase / 3-hydroxyacyl-CoA dehydrogenase / 3,2-trans-enoyl-CoA isomerase: ehhadh (124382620); enoyl-CoA hydratase / long-chain 3-hydroxyacyl-CoA dehydrogenase: hadhaa (124400829).
3. 3-Hydroxypropionyl-CoA <=> 3-Hydroxypropanoate. 3-Hydroxypropanoate + CoA <=> 3-Hydroxypropionyl-CoA + H2O (R03158, EC 3.1.2.4). Catalysed by 3-hydroxyisobutyryl-CoA hydrolase: hibch (124382927).
4. 3-Hydroxypropanoate <=> 3-Oxopropanoate. Reaction R01608. No gene is listed for this step.
5. 3-Oxopropanoate => Acetyl-CoA. 3-Oxopropanoate + CoA + NAD+ <=> Acetyl-CoA + CO2 + NADH + H+ (R00705, EC 1.2.1.18, 1.2.1.27). Catalysed by malonate-semialdehyde dehydrogenase (acetylating) / methylmalonate-semialdehyde dehydrogenase: aldh6a1 (124390333). Alternatively: 3-Oxopropanoate + CoA + NADP+ <=> Acetyl-CoA + CO2 + NADPH + H+ (R00706, EC 1.2.1.18). Catalysed by malonate-semialdehyde dehydrogenase (acetylating) / methylmalonate-semialdehyde dehydrogenase: aldh6a1.

## Further reactions
* beta-Alanine <=> 3-Oxopropanoate. beta-Alanine + 2-Oxoglutarate <=> 3-Oxopropanoate + L-Glutamate (R00908, EC 2.6.1.19). Catalysed by 4-aminobutyrate aminotransferase / (S)-3-amino-2-methylpropionate transaminase: abat (124396563).
* Carnosine => beta-Alanine + L-Histidine. Carnosine + H2O <=> beta-Alanine + L-Histidine (R01166, EC 3.4.13.18). Catalysed by cytosolic nonspecific dipeptidase: cndp2 (124376309).
* L-Aspartate => beta-Alanine. L-Aspartate <=> beta-Alanine + CO2 (R00489, EC 4.1.1.11, 4.1.1.15). Catalysed by glutamate decarboxylase: gad3 (124402994), gad1a (124382208), gad2 (124384965), gad1b (124387628); sulfinoalanine decarboxylase / aspartate 1-decarboxylase: csad (124399334).
* Malonyl-CoA => Acetyl-CoA. Malonyl-CoA <=> Acetyl-CoA + CO2 (R00233, EC 4.1.1.9). Catalysed by malonyl-CoA decarboxylase: mlycd (124395910).
* Spermine => Spermidine + 3-Aminopropanal. Spermine + Oxygen + H2O <=> Spermidine + 3-Aminopropanal + Hydrogen peroxide (R09076, EC 1.5.3.16). Catalysed by spermine oxidase: paox1 (124399794), smox (124381586).
* 3-Aminopropanal => beta-Alanine. 3-Aminopropanal + NAD+ + H2O <=> beta-Alanine + NADH + H+ (R00904, EC 1.2.1.3, 1.2.1.5). Catalysed by aldehyde dehydrogenase (NAD+): aldh3a2b (124398384), aldh3a1 (124394638), aldh3a2a (124394640), aldh16a1 (124376849), 124380404; aldehyde dehydrogenase (NAD(P)+): aldh3b1 (124397111); aldehyde dehydrogenase family 9 member A1: aldh9a1a.1 (124400405), aldh9a1b (124387435); aldehyde dehydrogenase family 7 member A1: aldh7a1 (124393925).
* 4-Aminobutyraldehyde => 4-Aminobutanoate. 4-Aminobutyraldehyde + NAD+ + H2O <=> 4-Aminobutanoate + NADH + H+ (R02549, EC 1.2.1.3). Catalysed by aldehyde dehydrogenase (NAD+): aldh3a2b, aldh3a1, aldh3a2a, aldh16a1, 124380404; aldehyde dehydrogenase family 9 member A1: aldh9a1a.1, aldh9a1b; aldehyde dehydrogenase family 7 member A1: aldh7a1.
* 1,3-Diaminopropane => 3-Aminopropanal. 1,3-Diaminopropane + Oxygen + H2O <=> 3-Aminopropanal + Ammonia + Hydrogen peroxide (R03139, EC 1.4.3.21). Catalysed by primary-amine oxidase: aoc2 (124397193).

## Compounds on the reference map, across all species
Acetyl-CoA; L-Aspartate; Malonyl-CoA; beta-Alanine; Propanoyl-CoA; Uracil; L-Histidine; 3-Oxopropanoate; Spermidine; 4-Aminobutanoate; Malonate; Carnosine; 5,6-Dihydrouracil; 4-Aminobutyraldehyde; Spermine; Propynoate; Pantothenate; Propenoyl-CoA; 1,3-Diaminopropane; 3-Hydroxypropanoate; N-Acetyl-beta-alanine; beta-Alanyl-N(pi)-methyl-L-histidine; beta-Alanyl-CoA; 3-Ureidopropionate; D-4'-Phosphopantothenate; Quinolinate; beta-Alanyl-L-arginine; beta-Alanyl-L-lysine; 3-Aminopropanal; 3-Hydroxypropionyl-CoA; beta-Nitropropanoate; 3-Aminopropiononitrile

## Modules complete in this genome
* Pyrimidine degradation, uracil => beta-alanine, thymine => 3-aminoisobutanoate (M00046)

## Related pathways
* Fatty acid biosynthesis; Pyrimidine metabolism; Alanine, aspartate and glutamate metabolism; Arginine and proline metabolism; Propanoate metabolism; Pantothenate and CoA biosynthesis
